Pathway: Olfactory transduction - Miniopterus natalensis (Natal long-fingered bat)
KEGG pathway mna04740
Organism: Miniopterus natalensis (Natal long-fingered bat) (Eukaryotes > Animals > Mammals > Chiroptera)
Genes are placed on KEGG's reference pathway by orthology. The organism may not use every step.
Class: Organismal Systems > Sensory system

Within the compact cilia of the olfactory receptor neurons (ORNs) a cascade of enzymatic activity transduces the binding of an odorant molecule to a receptor into an electrical signal that can be transmitted to the brain. Odorant molecules bind to a receptor protein (R) coupled to an olfactory specific Gs-protein (G) and activate a type III adenylyl cyclase (AC), increasing intracellular cAMP levels. cAMP targets an olfactory-specific cyclic-nucleotide gated ion channel (CNG), allowing cations, particularly Na and Ca, to flow down their electrochemical gradients into the cell, depolarizing the ORN. Furthermore, the Ca entering the cell is able to activate a Ca-activated Cl channel, which would allow Cl to flow out of the cell, thus further increasing the depolarization. Elevated intracellular Ca causes adaptation by at least two different molecular steps: inhibition of the activity of adenylyl cyclase via CAMKII-dependent phosphorylation and down-regulation of the affinity of the CNG channel to cAMP.

Interactions and regulation (reference wiring, genes placed by orthology):
  Key: -> activation, -| inhibition, => induced expression, =| repressed expression, --- binding, -+- dissociation, ..> indirect effect, -/- lost interaction, ... state change.
  OR6B1 group (OR6B1, OR7D2, OR1M1, OR4K14, OR6S1, OR5AU1, OR10G3, OR4E2, OR10W1, OR5AK2, OR5M9, OR8K1, OR6Q1, OR8U3, OR8U1, OR10AD1, OR5BS1, OR2B11, OR8B12, OR8A1, OR9A4, OR2W3, OR1L6, OR2K2, OR2D3, OR2D2, OR10A5, OR10A4, OR5P3, OR10A7, OR6C70, OR51G1, OR52R1, OR52H1, OR51I2, OR52D1, OR51A4, OR51D1, OR51S1, OR51T1, OR52W1, OR52B2, OR4D5, OR6X1, OR6K6, OR5H2, OR1G1, OR2S2, OR13C8, OR13C3, 107523789 [OLFR], 107523790 [OLFR], 107523793 [OLFR], 107523794 [OLFR], 107523795 [OLFR], 107523813 [OLFR], 107523814 [OLFR], 107523815 [OLFR], 107523823 [OLFR], 107523824 [OLFR], 107523826 [OLFR], 107523827 [OLFR], 107524478 [OLFR], 107524492 [OLFR], 107525686 [OLFR], 107525687 [OLFR], 107525724 [OLFR], 107525725 [OLFR], 107525727 [OLFR], 107525755 [OLFR], 107525757 [OLFR], 107525774 [OLFR], 107526850 [OLFR], 107526991 [OLFR], 107526992 [OLFR], 107526993 [OLFR], 107526994 [OLFR], 107526996 [OLFR], 107526997 [OLFR], 107526999 [OLFR], 107527000 [OLFR], 107527001 [OLFR], 107527002 [OLFR], 107527021 [OLFR], 107527022 [OLFR], 107527023 [OLFR], 107527024 [OLFR], 107527026 [OLFR], 107527027 [OLFR], 107527028 [OLFR], 107527029 [OLFR], 107527030 [OLFR], 107527031 [OLFR], 107527032 [OLFR], 107527033 [OLFR], 107527036 [OLFR], 107527037 [OLFR], 107527038 [OLFR], 107527053 [OLFR], 107527054 [OLFR], 107527594 [OLFR], 107527599 [OLFR], 107527601 [OLFR], 107527602 [OLFR], 107527603 [OLFR], 107527604 [OLFR], 107527606 [OLFR], 107527608 [OLFR], 107527609 [OLFR], 107527613 [OLFR], 107527616 [OLFR], 107527617 [OLFR], 107527618 [OLFR], 107527619 [OLFR], 107527620 [OLFR], 107527622 [OLFR], 107527623 [OLFR], 107527624 [OLFR], 107527626 [OLFR], 107527627 [OLFR], 107527629 [OLFR], 107527631 [OLFR], 107527633 [OLFR], 107527634 [OLFR], 107527635 [OLFR], 107527636 [OLFR], 107527637 [OLFR], 107527638 [OLFR], 107527654 [OLFR], 107527659 [OLFR], 107527660 [OLFR], 107527661 [OLFR], 107527663 [OLFR], 107527673 [OLFR], 107527674 [OLFR], 107527675 [OLFR], 107527676 [OLFR], 107527680 [OLFR], 107527970 [OLFR], 107527971 [OLFR], 107527972 [OLFR], 107527973 [OLFR], 107527993 [OLFR], 107527994 [OLFR], 107527995 [OLFR], 107527996 [OLFR], 107527997 [OLFR], 107528101 [OLFR], 107528103 [OLFR], 107528144 [OLFR], 107528801 [OLFR], 107528807 [OLFR], 107530254 [OLFR], 107530255 [OLFR], 107530256 [OLFR], 107530257 [OLFR], 107530258 [OLFR], 107530259 [OLFR], 107530261 [OLFR], 107530263 [OLFR], 107530264 [OLFR], 107530265 [OLFR], 107530267 [OLFR], 107530274 [OLFR], 107530275 [OLFR], 107530276 [OLFR], 107530277 [OLFR], 107530279 [OLFR], 107530280 [OLFR], 107530281 [OLFR], 107530282 [OLFR], 107530283 [OLFR], 107530501 [OLFR], 107531652 [OLFR], 107531798 [OLFR], 107533213 [OLFR], 107533214 [OLFR], 107533231 [OLFR], 107533318 [OLFR], 107533319 [OLFR], 107534269 [OLFR], 107534271 [OLFR], 107534273 [OLFR], 107534275 [OLFR], 107534282 [OLFR], 107535303 [OLFR], 107535304 [OLFR], 107535367 [OLFR], 107535548 [OLFR], 107535549 [OLFR], 107535550 [OLFR], 107535551 [OLFR], 107535552 [OLFR], 107535553 [OLFR], 107535555 [OLFR], 107535556 [OLFR], 107535557 [OLFR], 107535559 [OLFR], 107535560 [OLFR], 107535561 [OLFR], 107535562 [OLFR], 107535563 [OLFR], 107535564 [OLFR], 107535588 [OLFR], 107535589 [OLFR], 107535591 [OLFR], 107535592 [OLFR], 107535605 [OLFR], 107535652 [OLFR], 107537820 [OLFR], 107537821 [OLFR], 107537822 [OLFR], 107537823 [OLFR], 107537824 [OLFR], 107537829 [OLFR], 107537830 [OLFR], 107537836 [OLFR], 107537837 [OLFR], 107537838 [OLFR], 107537841 [OLFR], 107537842 [OLFR], 107538171 [OLFR], 107538172 [OLFR], 107538173 [OLFR], 107538175 [OLFR], 107538176 [OLFR], 107538177 [OLFR], 107538178 [OLFR], 107538180 [OLFR], 107538182 [OLFR], 107538185 [OLFR], 107538186 [OLFR], 107538187 [OLFR], 107538188 [OLFR], 107538189 [OLFR], 107538190 [OLFR], 107538191 [OLFR], 107538193 [OLFR], 107538194 [OLFR], 107538195 [OLFR], 107538196 [OLFR], 107538197 [OLFR], 107538198 [OLFR], 107538200 [OLFR], 107538201 [OLFR], 107538204 [OLFR], 107538206 [OLFR], 107538207 [OLFR], 107538607 [OLFR], 107538612 [OLFR], 107538613 [OLFR], 107538614 [OLFR], 107538616 [OLFR], 107538617 [OLFR], 107538619 [OLFR], 107538620 [OLFR], 107538621 [OLFR], 107538622 [OLFR], 107538623 [OLFR], 107538624 [OLFR], 107538625 [OLFR], 107538626 [OLFR], 107538627 [OLFR], 107538628 [OLFR], 107538630 [OLFR], 107538631 [OLFR], 107538632 [OLFR], 107538634 [OLFR], 107538635 [OLFR], 107538636 [OLFR], 107538637 [OLFR], 107538638 [OLFR], 107538639 [OLFR], 107538640 [OLFR], 107538644 [OLFR], 107538646 [OLFR], 107538647 [OLFR], 107538649 [OLFR], 107538651 [OLFR], 107538653 [OLFR], 107538654 [OLFR], 107538655 [OLFR], 107538656 [OLFR], 107538657 [OLFR], 107538658 [OLFR], 107538659 [OLFR], 107538660 [OLFR], 107538667 [OLFR], 107538668 [OLFR], 107538670 [OLFR], 107538671 [OLFR], 107538672 [OLFR], 107538673 [OLFR], 107538674 [OLFR], 107538675 [OLFR], 107538677 [OLFR], 107538679 [OLFR], 107538680 [OLFR], 107538682 [OLFR], 107538683 [OLFR], 107538685 [OLFR], 107538686 [OLFR], 107538688 [OLFR], 107538689 [OLFR], 107538692 [OLFR], 107538693 [OLFR], 107538695 [OLFR], 107538696 [OLFR], 107538697 [OLFR], 107538698 [OLFR], 107538700 [OLFR], 107538701 [OLFR], 107538702 [OLFR], 107538703 [OLFR], 107538704 [OLFR], 107538705 [OLFR], 107538706 [OLFR], 107539382 [OLFR], 107539430 [OLFR], 107540214 [OLFR], 107540466 [OLFR], 107540467 [OLFR], 107540470 [OLFR], 107540472 [OLFR], 107540473 [OLFR], 107540474 [OLFR], 107540475 [OLFR], 107540485 [OLFR], 107540486 [OLFR], 107540487 [OLFR], 107540488 [OLFR], 107540489 [OLFR], 107540493 [OLFR], 107540494 [OLFR], 107540495 [OLFR], 107540498 [OLFR], 107540500 [OLFR], 107540501 [OLFR], 107540654 [OLFR], 107540658 [OLFR], 107540659 [OLFR], 107540869 [OLFR], 107541517 [OLFR], 107541518 [OLFR], 107541571 [OLFR], 107541573 [OLFR], 107542366 [OLFR], 107542711 [OLFR], 107542713 [OLFR], 107542814 [OLFR], 107543045 [OLFR], 107543046 [OLFR], 107543047 [OLFR], 107543052 [OLFR], 107543054 [OLFR], 107544166 [OLFR], 107544167 [OLFR], 107544168 [OLFR], 107544170 [OLFR], 107544818 [OLFR], 107544819 [OLFR], 107544820 [OLFR], 107544821 [OLFR], 107544822 [OLFR], 107544892 [OLFR], 107544894 [OLFR], 107544943 [OLFR], 107544944 [OLFR], 107545177 [OLFR], 107545178 [OLFR], 107545210 [OLFR], 107545211 [OLFR], 107545213 [OLFR], 107545214 [OLFR], 107545215 [OLFR], 107545240 [OLFR], 107545466 [OLFR], 107545467 [OLFR], 107545468 [OLFR], 107545469 [OLFR], 107545470 [OLFR], 107545553 [OLFR], 107545717 [OLFR], 107545718 [OLFR], 107545719 [OLFR], 107546240 [OLFR], 107546241 [OLFR], 107546471 [OLFR], 107546588 [OLFR], 107546601 [OLFR], 107546602 [OLFR]) -> GNAL group (GNAL, GNB1, GNG7, GNG13)
  GNAL group -> ADCY3
  ADCY3 -> 3',5'-Cyclic AMP
  3',5'-Cyclic AMP -> CNGA2/CNGA4/CNGB1
  Calcium cation -> ANO2
  Calcium cation -> NCALD (binding/association)
  NCALD -> GUCY2D/107524472 [GUCY2D_E]
  GUCY2D/107524472 [GUCY2D_E] -> 3',5'-Cyclic GMP
  3',5'-Cyclic GMP -> PRKG1/PRKG2; CNGA3
  GRK2/GRK3 -| OR6B1 group (phosphorylation)
  3',5'-Cyclic AMP -> PRKACB/PRKACA
  PRKACB/PRKACA -| OR6B1 group (phosphorylation)
  ARRB1/ARRB2 -| OR6B1 group (phosphorylation)
  RGS2 -| ADCY3
  3',5'-Cyclic GMP -> PDE2A
  Calcium cation -> CALML4 group (CALML4, CALM1, CALM3, CALML6, CALML3, CALML5, CALM2) (binding/association)
  CALML4 group -| CNGA2/CNGA4/CNGB1
  CALML4 group -> CAMK2D group (CAMK2D, CAMK2A, CAMK2B, CAMK2G); PDE1A/PDE1B/PDE1C
  CAMK2D group -| ADCY3 (phosphorylation)

Genes:
  107523789: olfactory receptor 2A14-like [K04257]
  107523790: olfactory receptor 2A12-like [K04257]
  107523793: olfactory receptor 2F1-like [K04257]
  107523794: olfactory receptor 10AC1-like [K04257]
  107523795: olfactory receptor 2F1-like [K04257]
  107523813: olfactory receptor 9A4-like [K04257]
  107523814: olfactory receptor 2A2-like [K04257]
  107523815: olfactory receptor 13-like [K04257]
  107523823: olfactory receptor-like protein OLF3 [K04257]
  107523824: olfactory receptor-like protein OLF3 [K04257]
  OR6B1 (107523825): olfactory receptor 6B1 [K04257]
  107523826: olfactory receptor 2A5 [K04257]
  107523827: olfactory receptor 13-like [K04257]
  ARRB1 (107524457): beta-arrestin-1 [K04439]
  107524472: olfactory guanylyl cyclase GC-D-like [K12321; EC 4.6.1.2]
  107524478: olfactory receptor 2AT4-like [K04257]
  107524492: olfactory receptor 2AT4 [K04257]
  OR7D2 (107525685): olfactory receptor 7D2 [K04257]
  107525686: olfactory receptor 7D4-like isoform X1 [K04257]
  107525687: olfactory receptor 7D4-like [K04257]
  107525724: olfactory receptor 7G1-like [K04257]
  107525725: olfactory receptor 7G2-like [K04257]
  107525727: olfactory receptor 7G3-like [K04257]
  OR1M1 (107525754): olfactory receptor 24 [K04257]
  107525755: olfactory receptor 7G3-like [K04257]
  107525757: olfactory receptor 7A5-like [K04257]
  107525774: olfactory receptor 13H1-like [K04257]
  CALML4 (107525969): calmodulin-like protein 4 [K02183]
  NCALD (107526142): neurocalcin-delta [K19695]
  107526850: LOW QUALITY PROTEIN: olfactory receptor 51F2-like [K04257]
  107526991: olfactory receptor 4F17-like [K04257]
  107526992: LOW QUALITY PROTEIN: olfactory receptor 4F15-like [K04257]
  107526993: olfactory receptor 4L1-like [K04257]
  107526994: olfactory receptor 4Q2 [K04257]
  107526996: olfactory receptor 4K2 [K04257]
  107526997: olfactory receptor 4K2-like [K04257]
  OR4K14 (107526998): LOW QUALITY PROTEIN: olfactory receptor 4Q3-like [K04257]
  107526999: olfactory receptor 11G2-like [K04257]
  107527000: olfactory receptor 11G2-like [K04257]
  107527001: olfactory receptor 11H4-like [K04257]
  107527002: LOW QUALITY PROTEIN: olfactory receptor 11H7-like [K04257]
  107527021: olfactory receptor 4F3/4F16/4F29-like [K04257]
  107527022: olfactory receptor 4F6-like [K04257]
  107527023: olfactory receptor 4F15 [K04257]
  107527024: olfactory receptor 4F3/4F16/4F29-like [K04257]
  107527026: olfactory receptor 4F15-like [K04257]
  107527027: olfactory receptor 4F3/4F16/4F29 [K04257]
  107527028: olfactory receptor 4F15-like [K04257]
  107527029: olfactory receptor 4K1-like [K04257]
  107527030: olfactory receptor 4N5 [K04257]
  107527031: olfactory receptor 4K1 [K04257]
  107527032: olfactory receptor 4N2 [K04257]
  107527033: olfactory receptor 4N4 [K04257]
  107527036: olfactory receptor 11G2-like [K04257]
  107527037: olfactory receptor 11G2-like [K04257]
  107527038: olfactory receptor 11H4 [K04257]
  OR6S1 (107527042): olfactory receptor 6S1 [K04257]
  OR5AU1 (107527050): olfactory receptor 5AU1 [K04257]
  OR10G3 (107527052): olfactory receptor 10G3 [K04257]
  107527053: olfactory receptor 10G2-like [K04257]
  107527054: olfactory receptor 10G2 [K04257]
  OR4E2 (107527056): olfactory receptor 4E2 [K04257]
  107527594: olfactory receptor 1440-like [K04257]
  107527599: olfactory receptor 5B12-like [K04257]
  107527601: olfactory receptor 5B3-like [K04257]
  107527602: olfactory receptor 5B2-like [K04257]
  107527603: olfactory receptor 5B2-like [K04257]
  107527604: olfactory receptor 5B17-like [K04257]
  107527606: olfactory receptor 5B12-like [K04257]
  OR10W1 (107527607): olfactory receptor 10W1-like [K04257]
  107527608: olfactory receptor 8U9-like [K04257]
  107527609: olfactory receptor 1020-like [K04257]
  107527613: olfactory receptor 5AK2-like [K04257]
  OR5AK2 (107527614): olfactory receptor 5AK2 [K04257]
  107527616: olfactory receptor 5G3-like [K04257]
  107527617: olfactory receptor 5G3-like [K04257]
  107527618: olfactory receptor 5G3-like [K04257]
  107527619: olfactory receptor 1002-like [K04257]
  107527620: olfactory receptor 1009-like [K04257]
  107527622: olfactory receptor 9G4 [K04257]
  107527623: putative olfactory receptor 2B8 [K04257]
  107527624: olfactory receptor 1020-like [K04257]
  107527626: olfactory receptor 5M10-like [K04257]
  107527627: olfactory receptor 1030 [K04257]
  107527629: olfactory receptor 1030-like [K04257]
  OR5M9 (107527630): olfactory receptor 5M9 [K04257]
  107527631: olfactory receptor 8J1-like [K04257]
  OR8K1 (107527632): olfactory receptor 8K1 [K04257]
  107527633: olfactory receptor 8K5-like [K04257]
  107527634: olfactory receptor 8K3-like [K04257]
  107527635: olfactory receptor 5T1-like [K04257]
  107527636: olfactory receptor 5T2-like [K04257]
  107527637: olfactory receptor 8H1-like [K04257]
  107527638: olfactory receptor 8H1-like [K04257]
  107527654: olfactory receptor 4D6-like [K04257]
  107527659: olfactory receptor 5B12-like [K04257]
  107527660: olfactory receptor 9Q2-like [K04257]
  107527661: olfactory receptor 9Q1-like [K04257]
  OR6Q1 (107527662): olfactory receptor 6Q1 [K04257]
  107527663: olfactory receptor 9I1 [K04257]
  107527673: olfactory receptor 5G3-like [K04257]
  107527674: olfactory receptor 1019 [K04257]
  107527675: olfactory receptor 5AP2 [K04257]
  107527676: olfactory receptor 1030-like [K04257]
  OR8U3 (107527678): olfactory receptor 1038 [K04257]
  OR8U1 (107527679): olfactory receptor 1044 [K04257]
  107527680: olfactory receptor 8K3 [K04257]
  CAMK2D (107527851): calcium/calmodulin-dependent protein kinase type II subunit delta isoform X1 [K04515; EC 2.7.11.17]
  107527970: olfactory receptor 3A1 [K04257]
  107527971: putative olfactory receptor 3A4 [K04257]
  107527972: olfactory receptor 139 [K04257]
  107527973: olfactory receptor 1E5-like [K04257]
  107527993: olfactory receptor 3A2 [K04257]
  107527994: olfactory receptor 3A1-like [K04257]
  107527995: olfactory receptor-like protein DTMT [K04257]
  107527996: olfactory receptor-like protein DTMT [K04257]
  107527997: olfactory receptor-like protein DTMT [K04257]
  ARRB2 (107528069): beta-arrestin-2 [K04439]
  OR10AD1 (107528098): LOW QUALITY PROTEIN: olfactory receptor 10AD1 [K04257]
  107528101: olfactory receptor 8S1-like [K04257]
  OR5BS1 (107528102): olfactory receptor 8S1-like [K04257]
  107528103: olfactory receptor 11A1-like [K04257]
  107528144: olfactory receptor 8S1-like [K04257]
  107528801: olfactory receptor 8H1-like [K04257]
  107528807: olfactory receptor 8H1-like [K04257]
  OR2B11 (107529880): olfactory receptor 2B11 [K04257]
  107530254: olfactory receptor 5F1-like [K04257]
  107530255: olfactory receptor 10AG1-like [K04257]
  107530256: olfactory receptor 10AG1-like [K04257]
  107530257: LOW QUALITY PROTEIN: olfactory receptor 5I1-like [K04257]
  107530258: olfactory receptor 1019-like [K04257]
  107530259: olfactory receptor 1019-like [K04257]
  107530261: olfactory receptor 5L1-like [K04257]
  107530263: olfactory receptor 5D14 [K04257]
  107530264: olfactory receptor 5D13-like [K04257]
  107530265: olfactory receptor 4P4-like [K04257]
  107530267: olfactory receptor 4C46-like [K04257]
  107530274: olfactory receptor 5L1-like [K04257]
  107530275: olfactory receptor 5L1-like [K04257]
  107530276: olfactory receptor 5L1-like [K04257]
  107530277: olfactory receptor 4S2 [K04257]
  107530279: olfactory receptor 4C11-like [K04257]
  107530280: olfactory receptor 4C15-like [K04257]
  107530281: olfactory receptor 4A15-like [K04257]
  107530282: olfactory receptor 4C12-like [K04257]
  107530283: olfactory receptor 4C3-like [K04257]
  OR8B12 (107530460): olfactory receptor 8B12 [K04257]
  107530501: olfactory receptor 8B4-like [K04257]
  OR8A1 (107530502): olfactory receptor 8A1 [K04257]
  OR9A4 (107531088): olfactory receptor 9A4 [K04257]
  CALM1 (107531584): calmodulin [K02183]
  SLC24A4 (107531599): sodium/potassium/calcium exchanger 4 [K13752]
  107531652: olfactory receptor 49 [K04257]
  107531798: olfactory receptor 52B4-like [K04257]
  CNGB1 (107532216): LOW QUALITY PROTEIN: cyclic nucleotide-gated cation channel beta-1 [K04952]
  107533213: olfactory receptor 7A10-like [K04257]
  107533214: putative olfactory receptor 7A2 [K04257]
  107533231: putative gustatory receptor clone PTE01 [K04257]
  107533318: olfactory receptor 7D4-like [K04257]
  107533319: olfactory receptor 7D4-like [K04257]
  GNG13 (107533363): guanine nucleotide-binding protein G(I)/G(S)/G(O) subunit gamma-13 [K04547]
  GRK2 (107533587): beta-adrenergic receptor kinase 1 [K00910; EC 2.7.11.15]
  PDE2A (107533656): cGMP-dependent 3',5'-cyclic phosphodiesterase [K18283; EC 3.1.4.17]
  GRK3 (107533866): beta-adrenergic receptor kinase 2 isoform X1 [K00910; EC 2.7.11.15]
  GNAL (107533994): guanine nucleotide-binding protein G(olf) subunit alpha [K04633]
  ADCY3 (107534062): adenylate cyclase type 3 [K08043; EC 4.6.1.1]
  107534269: olfactory receptor 7A17-like [K04257]
  107534271: olfactory receptor 7A17-like [K04257]
  107534273: olfactory receptor 7C2-like [K04257]
  107534275: olfactory receptor 10T2-like [K04257]
  107534282: olfactory receptor 2Z1 [K04257]
  GNG7 (107534609): guanine nucleotide-binding protein G(I)/G(S)/G(O) subunit gamma-7 [K04543]
  CAMK2A (107535228): calcium/calmodulin-dependent protein kinase type II subunit alpha isoform X1 [K04515; EC 2.7.11.17]
  OR2W3 (107535249): olfactory receptor 2W3-like [K04257]
  107535303: olfactory receptor 4D1 [K04257]
  107535304: olfactory receptor 4D2 [K04257]
  107535367: olfactory receptor 7A10-like [K04257]
  107535548: olfactory receptor 1L8-like [K04257]
  107535549: olfactory receptor 1J4-like [K04257]
  107535550: olfactory receptor 1J4-like [K04257]
  107535551: olfactory receptor 1J4-like [K04257]
  107535552: olfactory receptor 1J4-like [K04257]
  107535553: olfactory receptor 1J4-like [K04257]
  107535555: olfactory receptor 50-like [K04257]
  107535556: olfactory receptor 1J1-like [K04257]
  107535557: LOW QUALITY PROTEIN: olfactory receptor 1G1-like [K04257]
  107535559: olfactory receptor 1N2-like [K04257]
  107535560: olfactory receptor 1361-like [K04257]
  107535561: olfactory receptor 1L4-like [K04257]
  107535562: olfactory receptor 1J4-like [K04257]
  107535563: olfactory receptor 1G1-like [K04257]
  107535564: olfactory receptor 1G1-like [K04257]
  107535588: olfactory receptor 1J4-like [K04257]
  107535589: olfactory receptor 1J2 [K04257]
  107535591: olfactory receptor 1J4-like [K04257]
  107535592: olfactory receptor 1Q1-like [K04257]
  OR1L6 (107535603): LOW QUALITY PROTEIN: olfactory receptor 1L4-like [K04257]
  107535605: olfactory receptor 1L3-like [K04257]
  107535652: olfactory receptor 1D2-like [K04257]
  PDE1A (107536128): calcium/calmodulin-dependent 3',5'-cyclic nucleotide phosphodiesterase 1A [K13755; EC 3.1.4.17]
  SLC8A3 (107536251): sodium/calcium exchanger 3 isoform X1 [K05849]
  CALM3 (107536794): calmodulin [K02183]
  PRKG2 (107537152): cGMP-dependent protein kinase 2 isoform X1 [K19477; EC 2.7.11.12]
  OR2K2 (107537640): olfactory receptor 2K2 [K04257]
  107537820: olfactory receptor 1044-like [K04257]
  107537821: olfactory receptor 502-like [K04257]
  107537822: olfactory receptor 491-like [K04257]
  107537823: olfactory receptor 10T2-like [K04257]
  107537824: LOW QUALITY PROTEIN: olfactory receptor 481-like [K04257]
  OR2D3 (107537827): olfactory receptor 2D3 [K04257]
  OR2D2 (107537828): olfactory receptor 2D2 [K04257]
  107537829: olfactory receptor 6-like [K04257]
  107537830: olfactory receptor 2AG1-like [K04257]
  OR10A5 (107537832): olfactory receptor 10A2 [K04257]
  OR10A4 (107537833): olfactory receptor 10A4 [K04257]
  107537836: olfactory receptor 226 [K04257]
  107537837: olfactory receptor 2AG1 [K04257]
  107537838: olfactory receptor 10A3 [K04257]
  OR5P3 (107537840): olfactory receptor 5P3 [K04257]
  107537841: olfactory receptor 2D3-like [K04257]
  107537842: olfactory receptor 502-like [K04257]
  107538171: LOW QUALITY PROTEIN: olfactory receptor 6C2-like [K04257]
  107538172: olfactory receptor 6C2-like [K04257]
  107538173: olfactory receptor 6C2-like [K04257]
  107538175: olfactory receptor 6C2-like [K04257]
  107538176: olfactory receptor 6C68-like [K04257]
  107538177: olfactory receptor 6C2 [K04257]
  107538178: LOW QUALITY PROTEIN: olfactory receptor 6C76-like [K04257]
  107538180: olfactory receptor 6C6-like [K04257]
  107538182: olfactory receptor 6C6-like [K04257]
  OR10A7 (107538184): olfactory receptor 10A7 [K04257]
  107538185: olfactory receptor 6C74 [K04257]
  107538186: olfactory receptor 6C75 [K04257]
  107538187: olfactory receptor 6C4 [K04257]
  107538188: olfactory receptor 6C3 [K04257]
  107538189: olfactory receptor 6C2-like [K04257]
  107538190: olfactory receptor 6C2-like [K04257]
  107538191: olfactory receptor 6C1 [K04257]
  OR6C70 (107538192): olfactory receptor 6C70 [K04257]
  107538193: olfactory receptor 6C2-like [K04257]
  107538194: olfactory receptor 6C2-like [K04257]
  107538195: olfactory receptor 6C75-like [K04257]
  107538196: olfactory receptor 6C65-like [K04257]
  107538197: olfactory receptor 6C2-like [K04257]
  107538198: olfactory receptor 6C2-like [K04257]
  107538200: olfactory receptor 6C74-like [K04257]
  107538201: olfactory receptor 6C4-like [K04257]
  107538204: olfactory receptor 9K2 [K04257]
  107538206: olfactory receptor 10P1 [K04257]
  107538207: olfactory receptor 9-like [K04257]
  107538607: olfactory receptor 52B2-like [K04257]
  107538612: olfactory receptor 51I2-like [K04257]
  107538613: olfactory receptor 51J1-like [K04257]
  107538614: olfactory receptor 51B2-like [K04257]
  107538616: olfactory receptor 52Z1-like [K04257]
  107538617: olfactory receptor 51G2-like [K04257]
  107538619: putative olfactory receptor 52P1 [K04257]
  107538620: olfactory receptor 51V1-like [K04257]
  107538621: olfactory receptor 51V1-like [K04257]
  107538622: olfactory receptor 52Z1-like [K04257]
  107538623: olfactory receptor 51I2-like [K04257]
  107538624: olfactory receptor 51G2-like [K04257]
  107538625: olfactory receptor 51G2-like [K04257]
  107538626: olfactory receptor 51G2-like [K04257]
  107538627: olfactory receptor 51V1-like [K04257]
  107538628: olfactory receptor 52D1-like [K04257]
  107538630: putative olfactory receptor 52P1 [K04257]
  107538631: olfactory receptor 52M1-like [K04257]
  107538632: LOW QUALITY PROTEIN: olfactory receptor 52M1-like [K04257]
  107538634: olfactory receptor 52B2-like [K04257]
  107538635: olfactory receptor 52A1-like [K04257]
  107538636: olfactory receptor 52D1-like [K04257]
  107538637: olfactory receptor 52D1-like [K04257]
  107538638: LOW QUALITY PROTEIN: olfactory receptor 52K2-like [K04257]
  107538639: olfactory receptor 52E4-like [K04257]
  107538640: LOW QUALITY PROTEIN: olfactory receptor 52D1-like [K04257]
  107538644: olfactory receptor 51A7-like [K04257]
  OR51G1 (107538645): olfactory receptor 51G1 [K04257]
  107538646: olfactory receptor 51H1-like [K04257]
  107538647: olfactory receptor 51H1-like [K04257]
  OR52R1 (107538648): olfactory receptor 52R1 [K04257]
  107538649: olfactory receptor 51F2-like [K04257]
  107538651: olfactory receptor 51F2-like [K04257]
  107538653: olfactory receptor 51F2-like [K04257]
  107538654: olfactory receptor 51I2-like [K04257]
  107538655: olfactory receptor 51G2-like [K04257]
  107538656: olfactory receptor 51I2-like [K04257]
  107538657: olfactory receptor 51I2-like [K04257]
  107538658: olfactory receptor 52M1-like [K04257]
  107538659: olfactory receptor 52B4-like [K04257]
  107538660: olfactory receptor 52B4-like [K04257]
  107538667: olfactory receptor 52B6 [K04257]
  107538668: olfactory receptor 51G2 isoform X1 [K04257]
  OR52H1 (107538669): olfactory receptor 52H1 [K04257]
  107538670: olfactory receptor 52E2 isoform X1 [K04257]
  107538671: olfactory receptor 52E2-like isoform X1 [K04257]
  107538672: olfactory receptor 51B5 [K04257]
  107538673: olfactory receptor 51E1 [K04257]
  107538674: olfactory receptor 52E2-like [K04257]
  107538675: olfactory receptor 51B6 [K04257]
  OR51I2 (107538676): olfactory receptor 51I2 [K04257]
  107538677: olfactory receptor 52K1 [K04257]
  OR52D1 (107538678): olfactory receptor 52D1 [K04257]
  107538679: olfactory receptor 51I1 [K04257]
  107538680: LOW QUALITY PROTEIN: olfactory receptor 51F2-like [K04257]
  OR51A4 (107538681): olfactory receptor 51A4 [K04257]
  107538682: olfactory receptor 51F2-like [K04257]
  107538683: olfactory receptor 51F1-like [K04257]
  OR51D1 (107538684): olfactory receptor 51D1 [K04257]
  107538685: olfactory receptor 51E2 [K04257]
  107538686: olfactory receptor 51I2-like [K04257]
  107538688: olfactory receptor 51F1-like [K04257]
  107538689: olfactory receptor 52A1 [K04257]
  OR51S1 (107538690): olfactory receptor 51S1 [K04257]
  107538692: olfactory receptor 51L1-like [K04257]
  107538693: olfactory receptor 52I2-like [K04257]
  107538695: olfactory receptor 51A7-like [K04257]
  107538696: olfactory receptor 52M1 [K04257]
  107538697: olfactory receptor 52A5-like [K04257]
  107538698: olfactory receptor 52A5-like [K04257]
  OR51T1 (107538699): olfactory receptor 51T1 [K04257]
  107538700: olfactory receptor 52K1-like [K04257]
  107538701: olfactory receptor 51Q1-like [K04257]
  107538702: olfactory receptor 51Q1-like [K04257]
  107538703: olfactory receptor 51G2-like [K04257]
  107538704: LOW QUALITY PROTEIN: olfactory receptor 51V1-like [K04257]
  107538705: putative olfactory receptor 52P1 [K04257]
  107538706: olfactory receptor 51G2-like [K04257]
  CNGA2 (107539359): cyclic nucleotide-gated olfactory channel [K04949]
  107539382: olfactory receptor 5-like [K04257]
  107539430: olfactory receptor 149-like [K04257]
  SLC8A2 (107540036): sodium/calcium exchanger 2 [K05849]
  CALML6 (107540147): calmodulin-like protein 6 [K02183]
  GNB1 (107540160): guanine nucleotide-binding protein G(I)/G(S)/G(T) subunit beta-1 [K04536]
  107540214: olfactory receptor 3A3-like [K04257]
  107540466: olfactory receptor 52D1-like [K04257]
  107540467: olfactory receptor 52E4-like [K04257]
  107540470: olfactory receptor 56A3-like [K04257]
  107540472: olfactory receptor 56A1-like [K04257]
  107540473: olfactory receptor 56A1-like [K04257]
  107540474: olfactory receptor 52L1-like [K04257]
  107540475: olfactory receptor 56B4-like [K04257]
  107540485: olfactory receptor 56A4-like [K04257]
  107540486: olfactory receptor 52E8 [K04257]
  107540487: olfactory receptor 56A1 [K04257]
  107540488: olfactory receptor 56A4 [K04257]
  107540489: olfactory receptor 56A3 [K04257]
  CNGA4 (107540490): cyclic nucleotide-gated cation channel alpha-4 [K04951]
  OR52W1 (107540491): olfactory receptor 52W1 [K04257]
  107540493: olfactory receptor 52E5 [K04257]
  107540494: olfactory receptor 52N2 [K04257]
  107540495: olfactory receptor 52H1-like [K04257]
  OR52B2 (107540496): olfactory receptor 52B2 [K04257]
  107540498: olfactory receptor 52H1-like [K04257]
  107540500: olfactory receptor 56B4-like [K04257]
  107540501: olfactory receptor 52N4-like [K04257]
  107540654: LOW QUALITY PROTEIN: olfactory receptor 148-like [K04257]
  OR4D5 (107540655): LOW QUALITY PROTEIN: olfactory receptor 4D5 [K04257]
  OR6X1 (107540657): olfactory receptor 6X1 [K04257]
  107540658: olfactory receptor 10G6 [K04257]
  107540659: olfactory receptor 6T1 [K04257]
  107540869: olfactory receptor 1F12-like [K04257]
  CNGA3 (107540984): cyclic nucleotide-gated cation channel alpha-3 [K04950]
  PDE1B (107541075): calcium/calmodulin-dependent 3',5'-cyclic nucleotide phosphodiesterase 1B isoform X1 [K13755; EC 3.1.4.17]
  107541517: olfactory receptor 7A10-like [K04257]
  107541518: olfactory receptor 7A17-like [K04257]
  107541571: olfactory receptor 10J1-like [K04257]
  OR6K6 (107541572): olfactory receptor 6K6 [K04257]
  107541573: olfactory receptor 10Z1 [K04257]
  SLC8A1 (107541794): sodium/calcium exchanger 1 isoform X1 [K05849]
  CAMK2B (107542053): calcium/calmodulin-dependent protein kinase type II subunit beta [K04515; EC 2.7.11.17]
  107542366: olfactory receptor 7A10-like [K04257]
  CALML3 (107542429): calmodulin-like protein 3 [K02183]
  CALML5 (107542435): calmodulin-like protein 5 [K02183]
  107542711: olfactory receptor 2A12-like [K04257]
  107542713: olfactory receptor 2A12-like [K04257]
  107542814: putative olfactory receptor 2W6 [K04257]
  107543045: olfactory receptor 5AC1-like [K04257]
  107543046: olfactory receptor 5K1 [K04257]
  107543047: olfactory receptor 5AC2 [K04257]
  107543052: olfactory receptor 5H1-like [K04257]
  OR5H2 (107543053): olfactory receptor 5H1-like [K04257]
  107543054: olfactory receptor Olfr180-like [K04257]
  PRKACB (107543188): cAMP-dependent protein kinase catalytic subunit beta isoform X1 [K04345; EC 2.7.11.11]
  PRKG1 (107543282): cGMP-dependent protein kinase 1 [K07376; EC 2.7.11.12]
  RGS2 (107543566): regulator of G-protein signaling 2 [K18154]
  ANO2 (107543970): anoctamin-2 [K19497]
  107544166: olfactory receptor 52B4-like [K04257]
  107544167: olfactory receptor 52B4-like [K04257]
  107544168: olfactory receptor 52K1-like [K04257]
  107544170: olfactory receptor 52B4-like [K04257]
  CALM2 (107544318): calmodulin isoform X1 [K02183]
  PRKACA (107544336): cAMP-dependent protein kinase catalytic subunit alpha [K04345; EC 2.7.11.11]
  PDE1C (107544407): calcium/calmodulin-dependent 3',5'-cyclic nucleotide phosphodiesterase 1C [K13755; EC 3.1.4.17]
  GUCY2D (107544495): retinal guanylyl cyclase 1 [K12321; EC 4.6.1.2]
  OR1G1 (107544817): olfactory receptor 1G1-like [K04257]
  107544818: olfactory receptor 3A2-like [K04257]
  107544819: olfactory receptor 1D2 [K04257]
  107544820: olfactory receptor 1D2-like [K04257]
  107544821: olfactory receptor 3A2 [K04257]
  107544822: olfactory receptor 1A1-like [K04257]
  107544892: olfactory receptor 13C7-like [K04257]
  107544894: olfactory receptor 13C7-like [K04257]
  OR2S2 (107544895): olfactory receptor 13C7 [K04257]
  107544943: olfactory receptor 13C7-like [K04257]
  107544944: olfactory receptor 13J1-like [K04257]
  107545177: olfactory receptor 10J1-like [K04257]
  107545178: olfactory receptor 10J3 [K04257]
  107545210: LOW QUALITY PROTEIN: putative gustatory receptor clone PTE01 [K04257]
  107545211: putative gustatory receptor clone PTE01 [K04257]
  107545213: olfactory receptor-like protein OLF4 [K04257]
  107545214: olfactory receptor 7D4-like [K04257]
  107545215: olfactory receptor 7D4-like [K04257]
  107545240: olfactory receptor 11A1-like [K04257]
  107545466: olfactory receptor 5F1-like [K04257]
  107545467: olfactory receptor 5F1-like [K04257]
  107545468: olfactory receptor 1052-like [K04257]
  107545469: olfactory receptor 5F1-like [K04257]
  107545470: olfactory receptor 5F1-like [K04257]
  107545553: olfactory receptor 10V1-like [K04257]
  107545717: olfactory receptor 1052-like [K04257]
  107545718: olfactory receptor 1052-like [K04257]
  107545719: olfactory receptor 1052-like [K04257]
  CAMK2G (107545830): calcium/calmodulin-dependent protein kinase type II subunit gamma isoform X1 [K04515; EC 2.7.11.17]
  107546240: olfactory receptor 52B4-like [K04257]
  107546241: olfactory receptor 52B4-like [K04257]
  107546471: olfactory receptor 1052-like [K04257]
  107546588: LOW QUALITY PROTEIN: putative olfactory receptor 13C6 [K04257]
  OR13C8 (107546591): olfactory receptor 13C8 [K04257]
  OR13C3 (107546592): olfactory receptor 13C3-like [K04257]
  107546601: olfactory receptor 13C9 [K04257]
  107546602: LOW QUALITY PROTEIN: olfactory receptor 13C4-like [K04257]

Compounds on the reference map, across all species:
AMP; Calcium cation; GMP; Potassium cation; 3',5'-Cyclic AMP; Cl-; 3',5'-Cyclic GMP; Sodium cation

Related pathways:
  Purine metabolism; cAMP signaling pathway
